Glyoxylate and dicarboxylate metabolism in Faecalibacterium prausnitzii ERR2221188
Subsystem of AGORA2 Faecalibacterium prausnitzii ERR2221188, a genome-scale metabolic model of Faecalibacterium prausnitzii ERR2221188, version 2.01. It holds 4 reactions and 6 genes.

- Formate + NAD+ -> CO2 + NADH in the cytosol. Formate Dehydrogenase (EC 1.2.1.2), encoded by ERR2221188.contigs.RAST.CDS.2022.
- H+ + (S)-lactaldehyde + NADH <-> (S)-propane-1,2-diol + NAD+ in the cytosol. lacaldehyde reductase (S-propane-1,2-diol forming) (EC 1.1.1.77), encoded by ERR2221188.contigs.RAST.CDS.1194.
- 2-phosphonatoglycolate(3-) + H2O -> glycolate + phosphate in the cytosol. Phosphoglycolate Phosphatase (EC 3.1.3.18), encoded by ERR2221188.contigs.RAST.CDS.3138 or ERR2221188.contigs.RAST.CDS.2484.
- L-tartrate -> H2O + Oxaloacetate in the cytosol. L(+)-tartrate dehydratase (EC 4.2.1.32), encoded by ERR2221188.contigs.RAST.CDS.382 or ERR2221188.contigs.RAST.CDS.381.